Chorismate biosynthesis in secondary endosymbiont of Trabutina mannipara

Class: Metabolic intermediate biosynthesis. Proteins placed by automatic annotation (unreviewed entries).

Sub-pathway: chorismate from D-erythrose 4-phosphate and phosphoenolpyruvate
Step 3 of 7: 3-dehydroquinate dehydratase (EC 4.2.1.10). Genes: aroQ (TRABTM_A_00940, A0A1C3L3V5)
  3-dehydroquinate = 3-dehydroshikimate + H2O [RHEA:21096]
Step 5 of 7: shikimate kinase (EC 2.7.1.71). Genes: aroK (TRABTM_A_00350, A0A1C3L3R0)
  shikimate + ATP = 3-phosphoshikimate + ADP + H(+) [RHEA:13121]
